Organism: Cinara cedri. Proteins placed by automatic annotation (unreviewed entries).

Sub-pathway: UDP-alpha-D-xylose from UDP-alpha-D-glucuronate
Step 1 of 1: UDP-glucuronate decarboxylase (EC 4.1.1.35). Genes: CINCED_3A023295 (A0A5E4NBN9)
  UDP-alpha-D-glucuronate + H(+) = UDP-alpha-D-xylose + CO2 [RHEA:23916]

Pathway: UDP-alpha-D-xylose biosynthesis (nucleotide-sugar biosynthesis) in Cinara cedri.
